A KEGG organism pathway
Organism: Thermothielavioides terrestris (Eukaryotes > Fungi > Ascomycetes > Sordariomycetes)
The steps and any description are KEGG's general ones. This genome's genes are matched to them by orthology.

## Genes
THITE_2114131: hypothetical protein [K04646]
THITE_2123189: hypothetical protein [K11824]
THITE_2122857: hypothetical protein [K11825]
THITE_2106174: hypothetical protein [K11826]
THITE_107262: hypothetical protein [K11827]
THITE_2106790: hypothetical protein [K12396]
THITE_2114346: hypothetical protein [K12397]
THITE_2110849: hypothetical protein [K12398]
THITE_2171724: hypothetical protein [K12399]
THITE_2119045: hypothetical protein [K10089]
THITE_2108304: hypothetical protein [K12391]
THITE_2117803: hypothetical protein [K12392]
THITE_2040152: hypothetical protein [K12393]
THITE_2106224: hypothetical protein [K12394]
THITE_2117445: hypothetical protein [K12404]
THITE_2124858: hypothetical protein [K12389]
THITE_2123602: hypothetical protein [K18467]
THITE_2114627: hypothetical protein [K18468]
THITE_2154163: hypothetical protein [K18466]
THITE_2107012: hypothetical protein [K07897; EC 3.6.5.2]
THITE_2107726: hypothetical protein [K02145; EC 7.1.2.2]
THITE_2123899: hypothetical protein [K02147]
THITE_2113249: hypothetical protein [K02148]
THITE_2115138: hypothetical protein [K02149]
THITE_2111793: hypothetical protein [K02150]
THITE_118431: hypothetical protein [K02151]
THITE_2110963: hypothetical protein [K02152]
THITE_2113000: hypothetical protein [K02144]
THITE_2123218: hypothetical protein [K02154]
THITE_2047471: hypothetical protein [K03661]
THITE_2112010: hypothetical protein [K02155]
THITE_2145970: hypothetical protein [K02155]
THITE_57625: hypothetical protein [K02155]
THITE_2082691: hypothetical protein [K02146]
THITE_2115394: hypothetical protein [K02153]
THITE_2124252: hypothetical protein [K24155]
THITE_2115482: hypothetical protein [K08515]
THITE_2121927: hypothetical protein [K07955]
THITE_2148406: hypothetical protein [K20179]
THITE_2119126: hypothetical protein [K20180]
THITE_2118746: hypothetical protein [K20181]
THITE_2121546: hypothetical protein [K20182]
THITE_164797: hypothetical protein [K20183]
THITE_2117942: hypothetical protein [K20184]
THITE_2110683: hypothetical protein [K07203; EC 2.7.11.1]
THITE_2112905: hypothetical protein [K07204]
THITE_2108853: hypothetical protein [K08266]
THITE_2114059: hypothetical protein [K11137]
THITE_121884: hypothetical protein [K20403]
THITE_2107888: hypothetical protein [K16185]
THITE_2119383: hypothetical protein [K16186]
THITE_2115099: hypothetical protein [K22913; EC 3.1.3.-]
THITE_2121365: hypothetical protein [K00921; EC 2.7.1.150]
THITE_2109612: hypothetical protein [K12385]
THITE_2118035: hypothetical protein [K19525]
THITE_2112803: hypothetical protein [K20456]
THITE_2106257: hypothetical protein [K20463]
THITE_2119337: hypothetical protein [K15014]
THITE_2108459: hypothetical protein [K14209]
THITE_2111103: hypothetical protein [K14209]
THITE_2106724: hypothetical protein [K12386]
THITE_2118436: hypothetical protein [K13289; EC 3.4.16.5]
THITE_159718: hypothetical protein [K01279; EC 3.4.14.9]
THITE_2025173: hypothetical protein [K01279; EC 3.4.14.9]
THITE_2107766: hypothetical protein [K01279; EC 3.4.14.9]
THITE_52349: hypothetical protein [K01279; EC 3.4.14.9]
THITE_2123443: glycoside hydrolase family 30 protein [K01201; EC 3.2.1.45]
THITE_2121574: glycoside hydrolase family 20 protein [K12373; EC 3.2.1.52]
THITE_2046339: glycoside hydrolase family 2 protein [K01192; EC 3.2.1.25]
THITE_2110638: glycoside hydrolase family 2 protein [K01192; EC 3.2.1.25]
THITE_2120695: glycoside hydrolase family 2 protein [K01192; EC 3.2.1.25]
THITE_2045416: hypothetical protein [K01565; EC 3.10.1.1]
THITE_21868: hypothetical protein [K01052; EC 3.1.1.13]
THITE_2116556: hypothetical protein [K12350; EC 3.1.4.12]
THITE_2151024: hypothetical protein [K01444; EC 3.5.1.26]
THITE_2077826: hypothetical protein [K01074; EC 3.1.2.22]
THITE_160751: hypothetical protein

This pathway is Lysosome - Thermothielavioides terrestris.
KEGG pathway ttt04142
Class: Cellular Processes > Transport and catabolism

Lysosomes are membrane-delimited organelles in animal cells serving as the cell's main digestive compartment to which all sorts of macromolecules are delivered for degradation. They contain more than 40 hydrolases in an acidic environment (pH of about 5). After synthesis in the ER, lysosomal enzymes are decorated with mannose-6-phosphate residues, which are recognized by mannose-6-phosphate receptors in the trans-Golgi network. They are packaged into clathrin-coated vesicles and are transported to late endosomes. Substances for digestion are acquired by the lysosomes via a series of processes including endocytosis, phagocytosis, and autophagy.
